MapMan bin: Protein modification > lipidation > Cys-linked S-acylation > protein S-acyltransferase
Species: Solanum lycopersicum
Database: MapMan bin assignment (PLAZA 5.0)
Identifier: 18.3.3.1
Parent bin: Protein modification > lipidation > Cys-linked S-acylation

Genes assigned to this bin (2):
- LOC101253326 (probable protein S-acyltransferase 23)
- LOC101256985 (protein S-acyltransferase 24)
